Pyruvate oxidation in Paucibacter KCTC 42545

Genome GCF_001477625.1 (Betaproteobacteria); 4 of 10 orthologous groups present.

- AcoB, Pyruvate/2-oxoglutarate/acetoin dehydrogenase complex, dehydrogenase (E1) component, beta subunit (COG0022; EC 1.2.4.1): AT984_RS09515 (WP_058719895.1, 346 aa)
  N(6)-[(R)-lipoyl]-L-lysyl-[protein] + pyruvate + H(+) = N(6)-[(R)-S(8)-acetyldihydrolipoyl]-L-lysyl-[protein] + CO2
- AceF, Pyruvate/2-oxoglutarate dehydrogenase complex, dihydrolipoamide acyltransferase (E2) component (COG0508; EC 2.3.1.12): AT984_RS02930 (WP_058718829.1, 565 aa), AT984_RS02935 (WP_058718830.1, 613 aa), AT984_RS09510 (WP_058722205.1, 442 aa), AT984_RS12655 (WP_058720400.1, 418 aa)
  N(6)-[(R)-dihydrolipoyl]-L-lysyl-[protein] + acetyl-CoA = N(6)-[(R)-S(8)-acetyldihydrolipoyl]-L-lysyl-[protein] + CoA
- PorG, Pyruvate:ferredoxin oxidoreductase or related 2-oxoacid:ferredoxin oxidoreductase, gamma subunit (COG1014; EC 1.2.7.1): AT984_RS15395 (WP_082680066.1, 1206 aa), AT984_RS21340 (WP_058721821.1, 1183 aa)
  2 oxidized [2Fe-2S]-[ferredoxin] + pyruvate + CoA = 2 reduced [2Fe-2S]-[ferredoxin] + acetyl-CoA + CO2 + H(+)
- AceE, Pyruvate dehydrogenase complex, dehydrogenase (E1) component (COG2609; EC 1.2.4.1): AT984_RS02925 (WP_058718828.1, 905 aa)
  N(6)-[(R)-lipoyl]-L-lysyl-[protein] + pyruvate + H(+) = N(6)-[(R)-S(8)-acetyldihydrolipoyl]-L-lysyl-[protein] + CO2
Not found in this genome: PorA (COG0674), PorB (COG1013), AcoA (COG1071), PorD (COG1144), PflD (COG1882), PDC1 (COG3961)
